Tricarboxylic acid cycle in Psophia crepitans

Class: Carbohydrate metabolism. Proteins placed by automatic annotation (unreviewed entries).

Sub-pathway: isocitrate from oxaloacetate
Step 2 of 2: aconitate hydratase (EC 4.2.1.3). Genes: Aco2 (PSOCRE_R10602, A0A7K9X4M8)
  citrate = D-threo-isocitrate [RHEA:10336]

Sub-pathway: succinate from succinyl-CoA (ligase route)
Step 1 of 1: succinate--CoA ligase (ADP-forming) (EC 6.2.1.5). Genes: Sucla2 (PSOCRE_R12583, A0A7K9X6Q4)
  succinate + ATP + CoA = succinyl-CoA + ADP + phosphate [RHEA:17661]
Step 1 of 1: succinate--CoA ligase (GDP-forming) (EC 6.2.1.4). Genes: Suclg2 (PSOCRE_R12289, A0A7K9XRM1)
  GTP + succinate + CoA = succinyl-CoA + GDP + phosphate [RHEA:22120]

Sub-pathway: fumarate from succinate (eukaryal route)
Step 1 of 1: succinate dehydrogenase (EC 1.3.5.1). Genes: Sdhb (PSOCRE_R05244, A0A7K9XIQ4)
  a quinone + succinate = fumarate + a quinol [RHEA:40523]
Step 1 of 1: succinate dehydrogenase (EC 1.3.5.1). Genes: Sdha (PSOCRE_R05088, A0A7K9XNU5)
  a quinone + succinate = fumarate + a quinol [RHEA:40523]
  (S)-malate + a quinone = enol-oxaloacetate + a quinol [RHEA:79831]
  (R)-malate + a quinone = enol-oxaloacetate + a quinol [RHEA:79827]
  a ubiquinone + succinate = a ubiquinol + fumarate [RHEA:13713]

Sub-pathway: (S)-malate from fumarate
Step 1 of 1: fumarate hydratase (EC 4.2.1.2). Genes: Fh (PSOCRE_R05094, A0A7K9XPQ0)
  (S)-malate = fumarate + H2O [RHEA:12460]
